# Cysteine and methionine metabolism - Rhodothermaceae bacterium RA
KEGG pathway rbar00270
Organism: Rhodothermaceae bacterium RA (Prokaryotes > Bacteria > Rhodothermota > unclassified Rhodothermaceae)
Genes are placed on KEGG's reference pathway by orthology. The organism may not use every step.
Class: Metabolism > Amino acid metabolism

Cysteine and methionine are sulfur-containing amino acids. Cysteine is synthesized from serine through different pathways in different organism groups. In bacteria and plants, cysteine is converted from serine (via acetylserine) by transfer of hydrogen sulfide. In animals, methionine-derived homocysteine is used as sulfur source and its condensation product with serine (cystathionine) is converted to cysteine. Cysteine is metabolized to pyruvate in multiple routes. Methionine is an essential amino acid, which animals cannot synthesize. In bacteria and plants, methionine is synthesized from aspartate. S-Adenosylmethionine (SAM), synthesized from methionine and ATP, is a methyl group donor in many important transfer reactions including DNA methylation for regulation of gene expression. SAM may also be used to regenerate methionine in the methionine salvage pathway.

Cysteine biosynthesis, homocysteine + serine => cysteine (module M00338, complete in this genome):
1) L-Serine + L-Homocysteine => L-Cystathionine. L-Serine + L-Homocysteine <=> L-Cystathionine + H2O (R01290, EC 4.2.1.22). Catalysed by cystathionine beta-synthase: AWN76_004310.
2) L-Cystathionine <=> L-Cysteine. L-Cystathionine + H2O <=> L-Cysteine + Ammonia + 2-Oxobutanoate (R01001, EC 4.4.1.1). Catalysed by cystathionine gamma-lyase: AWN76_005040.

Further reactions:
* 5'-Methylthioadenosine => S-Methyl-5-thio-D-ribose 1-phosphate. 5'-Methylthioadenosine + Orthophosphate <=> Adenine + S-Methyl-5-thio-D-ribose 1-phosphate (R01402, EC 2.4.2.28). Catalysed by purine-nucleoside/S-methyl-5'-thioadenosine phosphorylase / adenosine deaminase: AWN76_013250.
* 4-Phospho-L-aspartate => L-Aspartate 4-semialdehyde. L-Aspartate 4-semialdehyde + Orthophosphate + NADP+ <=> 4-Phospho-L-aspartate + NADPH + H+ (R02291, EC 1.2.1.11). Catalysed by aspartate-semialdehyde dehydrogenase: AWN76_002285.
* L-Homoserine <=> O-Succinyl-L-homoserine. Succinyl-CoA + L-Homoserine <=> CoA + O-Succinyl-L-homoserine (R01777, EC 2.3.1.46). Catalysed by homoserine O-acetyltransferase/O-succinyltransferase: AWN76_002275.
* O-Succinyl-L-homoserine => L-Cystathionine. O-Succinyl-L-homoserine + L-Cysteine <=> L-Cystathionine + Succinate (R03260, EC 2.5.1.48). Catalysed by cystathionine gamma-synthase: AWN76_011840.
* L-Homocysteine => L-Methionine. 5-Methyltetrahydrofolate + L-Homocysteine <=> Tetrahydrofolate + L-Methionine (R00946, EC 2.1.1.13). Catalysed by 5-methyltetrahydrofolate--homocysteine methyltransferase: AWN76_016385.
* S-Adenosyl-L-homocysteine => L-Homocysteine. S-Adenosyl-L-homocysteine + H2O <=> Adenosine + L-Homocysteine (R00192, EC 3.13.2.1). Catalysed by adenosylhomocysteinase: AWN76_011440.
* Methanethiol => L-Methionine. O-Acetyl-L-homoserine + Methanethiol <=> L-Methionine + Acetate (R00651, EC 2.5.1.49). Catalysed by O-acetylhomoserine (thiol)-lyase: AWN76_002270.
* L-Homoserine => O-Acetyl-L-homoserine. Acetyl-CoA + L-Homoserine <=> CoA + O-Acetyl-L-homoserine (R01776, EC 2.3.1.31). Catalysed by homoserine O-acetyltransferase/O-succinyltransferase: AWN76_002275.
* O-Acetyl-L-homoserine => L-Homocysteine. O-Acetyl-L-homoserine + Hydrogen sulfide <=> L-Homocysteine + Acetate (R01287, EC 2.5.1.49). Catalysed by O-acetylhomoserine (thiol)-lyase: AWN76_002270.
* O-Acetyl-L-homoserine => L-Homocysteine. O-Acetyl-L-homoserine + Thiosulfate + Thioredoxin + H+ <=> L-Homocysteine + Sulfite + Thioredoxin disulfide + Acetate (R02026). Catalysed by cystathionine gamma-synthase: AWN76_011840; O-acetylhomoserine (thiol)-lyase: AWN76_002270.
* O-Acetyl-L-homoserine => L-Cystathionine. O-Acetyl-L-homoserine + L-Cysteine <=> L-Cystathionine + Acetate (R03217, EC 2.5.1.48). Catalysed by cystathionine gamma-synthase: AWN76_011840.
* O-Succinyl-L-homoserine => 2-Oxobutanoate. O-Succinyl-L-homoserine + H2O <=> 2-Oxobutanoate + Succinate + Ammonia (R00999, EC 2.5.1.48). Catalysed by cystathionine gamma-synthase: AWN76_011840.
* 2-Oxobutanoate <=> (S)-2-Aminobutanoate. (S)-2-Aminobutanoate + 2-Oxoglutarate <=> 2-Oxobutanoate + L-Glutamate (R10991, EC 2.6.1.42). Catalysed by branched-chain amino acid aminotransferase: AWN76_006980, AWN76_011105.
* O-Succinyl-L-homoserine => L-Homocysteine. O-Succinyl-L-homoserine + Hydrogen sulfide <=> L-Homocysteine + Succinate (R01288, EC 2.5.1.48, 2.5.1.-). Catalysed by cystathionine gamma-synthase: AWN76_011840; O-succinylhomoserine sulfhydrylase: AWN76_017135.
* L-Cysteine <=> Pyruvate. L-Cysteine + H2O <=> Hydrogen sulfide + Pyruvate + Ammonia (R00782, EC 4.4.1.1). Catalysed by cystathionine gamma-lyase: AWN76_005040.
* 3-Sulfino-L-alanine => 3-Sulfinylpyruvate. 3-Sulfino-L-alanine + 2-Oxoglutarate <=> 3-Sulfinylpyruvate + L-Glutamate (R02619, EC 2.6.1.1). Catalysed by aspartate aminotransferase: AWN76_010235.
* Mercaptopyruvate => 3-Mercaptolactate. 3-Mercaptolactate + NAD+ <=> Mercaptopyruvate + NADH + H+ (R03104, EC 1.1.1.27). Catalysed by L-lactate dehydrogenase: AWN76_012245.
* Mercaptopyruvate => Pyruvate. Mercaptopyruvate + Thioredoxin <=> Hydrogen sulfide + Pyruvate + Thioredoxin disulfide (R03105, EC 2.8.1.2). Catalysed by thiosulfate/3-mercaptopyruvate sulfurtransferase: AWN76_001120, AWN76_012955.
* L-Cysteine <=> Mercaptopyruvate. L-Cysteine + 2-Oxoglutarate <=> Mercaptopyruvate + Glutamate (R00896, EC 2.6.1.1). Catalysed by aspartate aminotransferase: AWN76_010235.
* L-Cysteate <=> 3-Sulfopyruvate. L-Cysteate + 2-Oxoglutarate <=> 3-Sulfopyruvate + L-Glutamate (R02433, EC 2.6.1.1). Catalysed by aspartate aminotransferase: AWN76_010235.
* L-Cystine => Thiocysteine. L-Cystine + H2O <=> Pyruvate + Ammonia + Thiocysteine (R02408, EC 4.4.1.1). Catalysed by cystathionine gamma-lyase: AWN76_005040.
* O-Phospho-L-serine <=> 3-Phosphonooxypyruvate. O-Phospho-L-serine + 2-Oxoglutarate <=> 3-Phosphonooxypyruvate + L-Glutamate (R04173, EC 2.6.1.52). Catalysed by phosphoserine aminotransferase: AWN76_018450.
* 3-Phosphonooxypyruvate <=> 3-Phospho-D-glycerate. 3-Phospho-D-glycerate + NAD+ <=> 3-Phosphonooxypyruvate + NADH + H+ (R01513, EC 1.1.1.95). Catalysed by D-3-phosphoglycerate dehydrogenase / 2-oxoglutarate reductase: AWN76_004870, AWN76_009505, AWN76_018445.
* O-Acetyl-L-serine => S-Sulfo-L-cysteine. O-Acetyl-L-serine + Thiosulfate <=> S-Sulfo-L-cysteine + Acetate (R03132, EC 2.5.1.144). Catalysed by S-sulfo-L-cysteine synthase (O-acetyl-L-serine-dependent): AWN76_017930.
* L-Methionine S-oxide => L-Methionine. L-Methionine + Thioredoxin disulfide + H2O <=> L-Methionine S-oxide + Thioredoxin (R02025, EC 1.8.4.14). Catalysed by L-methionine (R)-S-oxide reductase: AWN76_009705.
* (2R)-3-Sulfolactate <=> 3-Sulfopyruvate. (2R)-3-Sulfolactate + NAD+ <=> 3-Sulfopyruvate + NADH + H+ (R07136, EC 1.1.1.37). Catalysed by malate dehydrogenase: AWN76_004160.

Modules complete in this genome:
* Cysteine biosynthesis, homocysteine + serine => cysteine (M00338)
